A KEGG organism pathway
Organism: Oenococcus oeni (Prokaryotes > Bacteria > Bacilli > Oenococcus)
Genes are placed on KEGG's reference pathway by orthology. The organism may not use every step.

[Genes]
OEOE_1663: DNA polymerase III, epsilon subunit-like 3'-5' exonuclease [K02342; EC 2.7.7.7]
OEOE_1000: DNA polymerase III, alpha subunit [K02337; EC 2.7.7.7]
OEOE_0983: DNA polymerase III, alpha subunit (gram-positive type) [K03763; EC 2.7.7.7]
OEOE_1410: DNA polymerase III, gamma/tau subunit [K02343; EC 2.7.7.7]
OEOE_1405: DNA polymerase III, delta prime subunit [K02341; EC 2.7.7.7]
OEOE_0965: DNA polymerase III, delta subunit [K02340; EC 2.7.7.7]
OEOE_0002: DNA polymerase III, beta subunit [K02338; EC 2.7.7.7]
OEOE_0015: primary replicative DNA helicase [K02314; EC 5.6.2.3]
OEOE_0995: DNA primase [K02316; EC 2.7.7.101]
OEOE_0011: single-strand binding protein [K03111]
OEOE_1019: RNase HII [K03470; EC 3.1.26.4]
OEOE_0673: DNA polymerase I [K02335; EC 2.7.7.7]
OEOE_0427: NAD-dependent DNA ligase [K01972; EC 6.5.1.2]

The pathway described above: DNA replication - Oenococcus oeni
KEGG pathway ooe03030
Class: Genetic Information Processing > Replication and repair
